Protein modification > phosphorylation > TKL protein kinase superfamily > protein kinase (CrlRLK1)
Olea europaea, MapMan bin assignment (PLAZA 5.0)

Identifier: 18.4.1.16
Parent bin: Protein modification > phosphorylation > TKL protein kinase superfamily

Genes assigned to this bin (22):
Oeu000918.2, Oeu005170.1, Oeu007824.1, Oeu012679.1, Oeu013264.1, Oeu013266.1, Oeu015175.2, Oeu019355.1, Oeu032011.1, Oeu041619.1, Oeu043735.1, Oeu047308.1, Oeu047665.1, Oeu047673.1, Oeu049923.1, Oeu052164.1, Oeu055613.1, Oeu058318.1, Oeu060462.1, Oeu061658.1, Oeu062301.1, Oeu063845.1
